MapMan bin: RNA processing > pre-mRNA splicing > U2-type-intron-specific major spliceosome > U2 small nuclear ribonucleoprotein particle (snRNP) > splicing factor 3B complex > component SF3B5
Species: Aegilops tauschii
Database: MapMan bin assignment (PLAZA 5.0)
Identifier: 16.2.1.2.4.5
Parent bin: RNA processing > pre-mRNA splicing > U2-type-intron-specific major spliceosome > U2 small nuclear ribonucleoprotein particle (snRNP) > splicing factor 3B complex

Genes assigned to this bin (1):
- AET1Gv20825200
